One subsystem of EMBL GEMs Lactobacillus nasuensis JCM 17158, a genome-scale metabolic model of Lactobacillus nasuensis JCM 17158: 3 reactions and 4 genes.
The model file names no subsystems; reactions are grouped by the subsystem or pathway that their identifiers have in BiGG, VMH, KEGG or MetaCyc, so a group may be only a fragment of its pathway.

1. Malic enzyme (NAD), EC 1.1.1.39
   L-Malate + NAD+ → CO2 + NADH + Pyruvate  (cytosol)
   Genes: WP_056951415.1

2. Inorganic diphosphatase, EC 3.6.1.1
   H2O + Diphosphate → H+ + 2 Phosphate  (cytosol)
   Genes: WP_054721632.1 or WP_056951950.1 or WP_056952082.1

3. Inorganic triphosphatase, EC 3.6.1.25
   H2O + Inorganic triphosphate → H+ + Phosphate + Diphosphate  (cytosol)
   Genes: WP_056952082.1

Genes: WP_056951415.1, WP_054721632.1, WP_056951950.1, WP_056952082.1

Subsystem: Anaplerotic Reactions